One subsystem of KBase model GCF_000186365.1, a genome-scale metabolic model of Desulfurococcus mucosus DSM 2162: 3 reactions.
The model file names no subsystems; reactions are grouped by the subsystem or pathway that their identifiers have in BiGG, VMH, KEGG or MetaCyc, so a group may be only a fragment of its pathway.

1. Sulfite:ferricytochrome-c oxidoreductase, EC 1.8.2.1
   Sulfate + 3 H+ + 2 Cytochrome c2+ -> H2O + Sulfite + 2 Cytochrome c3+  (cytosol)
   KEGG R00528

2. hydrogen-sulfide:NADP+ oxidoreductase, EC 1.8.1.2, 1.8.2.2
   3 NADPH + 3 H+ + Sulfite -> 3 H2O + 3 NADP + H2S  (cytosol)
   KEGG R00858

3. Methanethiol:oxygen oxidoreductase, EC 1.8.3.4
   H2O2 + Formaldehyde + H+ + H2S -> H2O + O2 + MTTL  (cytosol)
   KEGG R01851

Subsystem: Sulfur metabolism